# Sphingolipid metabolism - Vespa crabro (European hornet)
KEGG pathway vcrb00600
Organism: Vespa crabro (European hornet) (Eukaryotes > Animals > Insects > Hymenoptera)
Projected from a reference pathway through KEGG orthologs, so not all of it need apply to this organism.
Class: Metabolism > Lipid metabolism

Sphingosine biosynthesis (module M00099, complete in this genome):
Step 1: Palmitoyl-CoA => 3-Dehydrosphinganine. Palmitoyl-CoA + L-Serine <=> 3-Dehydrosphinganine + CoA + CO2 (R01281, EC 2.3.1.50). Catalysed by serine palmitoyltransferase: Spt-I (124426775), lace (124430441).
Step 2: 3-Dehydrosphinganine => Sphinganine. Sphinganine + NADP+ <=> 3-Dehydrosphinganine + NADPH + H+ (R02978, EC 1.1.1.102). Catalysed by 3-dehydrosphinganine reductase: Kdsr (124432866).
Step 3: Sphinganine => Dihydroceramide. Acyl-CoA + Sphinganine <=> CoA + Dihydroceramide (R06517, EC 2.3.1.291). Catalysed by sphingoid base N-palmitoyltransferase: schlank (124429949).
Step 4: Dihydroceramide => N-Acylsphingosine. Dihydroceramide + 2 Ferrocytochrome b5 + Oxygen + 2 H+ <=> N-Acylsphingosine + 2 Ferricytochrome b5 + 2 H2O (R06519, EC 1.14.19.17). Catalysed by sphingolipid 4-desaturase/C4-monooxygenase: ifc (124422791).
Step 5: N-Acylsphingosine => Sphingosine. N-Acylsphingosine + H2O <=> Fatty acid + Sphingosine (R01494, EC 3.5.1.23). Catalysed by alkaline ceramidase: bwa (124422099); neutral ceramidase: CDase (124424845).

Further reactions:
Dihydroceramide => Sphinganine. Dihydroceramide + H2O <=> Fatty acid + Sphinganine (R06518, EC 3.5.1.23). Catalysed by neutral ceramidase: CDase.
Phytoceramide => Phytosphingosine. Phytoceramide + H2O <=> Fatty acid + Phytosphingosine (R06528, EC 3.5.1.23). Catalysed by neutral ceramidase: CDase.
N-Acylsphingosine <=> Sphingomyelin. N-Acylsphingosine + Phosphatidylcholine <=> Sphingomyelin + 1,2-Diacyl-sn-glycerol (R08969, EC 2.7.8.27). Catalysed by sphingomyelin synthase / ceramide phosphoethanolamine synthase / phosphatidylethanolamine phospholipase C: 124422155.
N-Acylsphingosine => Ceramide phosphoethanolamine. Phosphatidylethanolamine + N-Acylsphingosine <=> Ceramide phosphoethanolamine + 1,2-Diacyl-sn-glycerol (R13541, EC 2.7.8.48). Catalysed by sphingomyelin synthase / ceramide phosphoethanolamine synthase / phosphatidylethanolamine phospholipase C: 124422155.
Sphingosine => N-Acylsphingosine. Acyl-CoA + Sphingosine <=> CoA + N-Acylsphingosine (R01496, EC 2.3.1.291). Catalysed by sphingoid base N-palmitoyltransferase: schlank.

Modules complete in this genome:
Sphingosine biosynthesis (M00099)
Sphingosine degradation (M00100)
Ceramide biosynthesis (M00094)
